Pathway: Steroid degradation - Thermoactinomyces vulgaris
KEGG pathway tvu00984
Organism: Thermoactinomyces vulgaris (Prokaryotes > Bacteria > Bacilli > Thermoactinomyces)
Genes are placed on KEGG's reference pathway by orthology. The organism may not use every step.
Class: Metabolism > Xenobiotics biodegradation and metabolism

Reactions:
* 3-[(3aS,4S,5R,7aS)-5-Hydroxy-7a-methyl-1-oxooctahydro-1H-inden-4-yl]-3-oxopropanoyl-CoA => Acetyl-CoA + (3aS,4S,5R,7aS)-5-Hydroxy-7a-methyl-1-oxooctahydro-1H-indene-4-carboxyl-CoA. 3-[(3aS,4S,5R,7aS)-5-Hydroxy-7a-methyl-1-oxooctahydro-1H-inden-4-yl]-3-oxopropanoyl-CoA + CoA <=> (3aS,4S,5R,7aS)-5-Hydroxy-7a-methyl-1-oxooctahydro-1H-indene-4-carboxyl-CoA + Acetyl-CoA (R13479, EC 2.3.1.16). Catalysed by acetyl-CoA acyltransferase: AB849_000050, AB849_006445, AB849_011555.
* 9-Carboxy-6-methyl-3,7-dioxononanoyl-CoA => Acetyl-CoA + 7-Carboxy-4-methyl-5-oxoheptanoyl-CoA. 9-Carboxy-6-methyl-3,7-dioxononanoyl-CoA + CoA <=> 7-Carboxy-4-methyl-5-oxoheptanoyl-CoA + Acetyl-CoA (R13483, EC 2.3.1.16). Catalysed by acetyl-CoA acyltransferase: AB849_000050, AB849_006445, AB849_011555.
* 3,24-Dioxocholest-4-en-26-oyl-CoA => Propanoyl-CoA + 3-Oxochol-4-en-24-oyl-CoA. 3,24-Dioxocholest-4-en-26-oyl-CoA + CoA <=> 3-Oxochol-4-en-24-oyl-CoA + Propanoyl-CoA (R13467, EC 2.3.1.16). Catalysed by acetyl-CoA acyltransferase: AB849_000050, AB849_006445, AB849_011555.
* 3,22-Dioxochol-4-en-24-oyl-CoA => Acetyl-CoA + 3-Oxopregnene-20-carboxyl-CoA. 3,22-Dioxochol-4-en-24-oyl-CoA + CoA <=> 3-Oxopregnene-20-carboxyl-CoA + Acetyl-CoA (R13471, EC 2.3.1.16). Catalysed by acetyl-CoA acyltransferase: AB849_000050, AB849_006445, AB849_011555.
